One subsystem of EMBL GEMs Pseudomonas caeni DSM 24390, a genome-scale metabolic model of Pseudomonas caeni DSM 24390: 5 reactions and 2 genes.
The model file names no subsystems; reactions are grouped by the subsystem or pathway that their identifiers have in BiGG, VMH, KEGG or MetaCyc, so a group may be only a fragment of its pathway.

1. Nicotinate-mononucleotide adenylyltransferase, EC 6.3.5.1
   ATP + Deamino-NAD+ + L-Glutamine + H2O -> AMP + L-Glutamate + H+ + NAD+ + Diphosphate  (cytosol)
   Genes: WP_022966375.1

2. Nicotinamide ribonucleotide phosphohydrolase, EC 3.1.3.5
   H2O + NMN -> Phosphate + N Ribosylnicotinamide C11H15N2O5  (cytosol)
   Genes: WP_022966757.1

3. Purine nucleoside phosphorylase, EC 2.4.2.1
   Phosphate + N Ribosylnicotinamide C11H15N2O5 <-> H+ + Nicotinamide + Alpha-D-Ribose 1-phosphate  (cytosol)

4. Nucleotide phosphatase, EC 2.4.2.1
   H+ + Nicotinate + Alpha-D-Ribose 1-phosphate -> Phosphate + Nicotinate D-ribonucleoside  (cytosol)

5. Nicotinate D-ribonucleotide synthase (ATP), EC 2.7.1.173
   ATP + Nicotinate D-ribonucleoside -> ADP + H+ + Nicotinate D-ribonucleotide  (cytosol)
   Genes: WP_022966757.1

Subsystem: NAD Metabolism